Organism: Glaciibacter psychrotolerans. Proteins placed by automatic annotation (unreviewed entries).

Sub-pathway: acetyl-CoA from acetate
Step 1 of 2: acetate kinase (EC 2.7.2.1). Genes: ackA (HNR05_002287, A0A7Z0J6S0)
  acetate + ATP = acetyl phosphate + ADP [RHEA:11352]
Step 2 of 2: phosphate acetyltransferase (EC 2.3.1.8). Genes: HNR05_002288 (A0A7Z0J6G4)
  acetyl-CoA + phosphate = acetyl phosphate + CoA [RHEA:19521]

Pathway: acetyl-CoA biosynthesis (metabolic intermediate biosynthesis) in Glaciibacter psychrotolerans.
